Organism: Lodderomyces elongisporus NRRL YB-4239. Proteins placed by automatic annotation (unreviewed entries).

Sub-pathway: UMP from uridine
Step 1 of 1: uridine/cytidine kinase (EC 2.7.1.48). Genes: LELG_02635 (A5DZ48)
  cytidine + ATP = CMP + ADP + H(+) [RHEA:24674]
  uridine + ATP = UMP + ADP + H(+) [RHEA:16825]

Pathway: UMP biosynthesis via salvage pathway (pyrimidine metabolism) in Lodderomyces elongisporus NRRL YB-4239.
